L-tryptophan biosynthesis in Desulfofundulus salinus

Class: Amino-acid biosynthesis. Proteins placed by automatic annotation (unreviewed entries).

Sub-pathway: L-tryptophan from chorismate
Step 2 of 5: anthranilate phosphoribosyltransferase (EC 2.4.2.18). Genes: trpD (D7024_07705, A0A494WX13)
  N-(5-phospho-beta-D-ribosyl)anthranilate + diphosphate = 5-phospho-alpha-D-ribose 1-diphosphate + anthranilate [RHEA:11768]
Step 3 of 5: phosphoribosylanthranilate isomerase (EC 5.3.1.24). Genes: trpF (D7024_07715, A0A494X1X5)
  N-(5-phospho-beta-D-ribosyl)anthranilate = 1-(2-carboxyphenylamino)-1-deoxy-D-ribulose 5-phosphate [RHEA:21540]
Step 4 of 5: indole-3-glycerol-phosphate synthase (EC 4.1.1.48). Genes: trpC (D7024_07710, A0A494WVC2)
  1-(2-carboxyphenylamino)-1-deoxy-D-ribulose 5-phosphate + H(+) = (1S,2R)-1-C-(indol-3-yl)glycerol 3-phosphate + CO2 + H2O [RHEA:23476]
Step 5 of 5: tryptophan synthase (EC 4.2.1.20). Genes: trpA (D7024_07725, A0A494WTX2), trpB (D7024_07720, A0A494X119)
  (1S,2R)-1-C-(indol-3-yl)glycerol 3-phosphate + L-serine = D-glyceraldehyde 3-phosphate + L-tryptophan + H2O [RHEA:10532]
